Organism: Manihot esculenta
Source: PlantRegMap
Method: promoter motif matches that lie in conserved elements or pass the FunTFBS conservation filter

Targets with a functional binding site (FunTFBS) (21):
Manes.05G012100, Manes.15G053000, Manes.08G101900, Manes.07G050700, Manes.16G123600, Manes.03G028400, Manes.02G221300, Manes.05G181500, Manes.05G070600, Manes.13G027100, Manes.01G182100, Manes.01G131000, Manes.03G194800, Manes.04G165900, Manes.06G137700, Manes.16G053400, Manes.01G269100, Manes.14G166400, Manes.06G156100, Manes.12G004200, Manes.S025800

Targets with a motif in a conserved element (39):
Manes.17G021700, Manes.01G242100, Manes.09G043600, Manes.07G105800, Manes.07G124100, Manes.14G092700, Manes.16G074500, Manes.08G034100, Manes.14G014300, Manes.03G059300, Manes.08G035300, Manes.10G095400, Manes.05G029500, Manes.09G150200, Manes.07G114000, Manes.S034700, Manes.06G035900, Manes.08G078900, Manes.15G004100, Manes.17G017400, Manes.16G095000, Manes.08G141400, Manes.02G152200, Manes.08G152200, Manes.03G208500,
Manes.05G075300, Manes.06G153600, Manes.15G125900, Manes.S038500, Manes.16G028700, Manes.06G019100, Manes.04G034600, Manes.S076400, Manes.14G067800, Manes.10G098500, Manes.02G160900, Manes.07G138500, Manes.10G090800, Manes.12G116000

Regulon: Manes.03G051300 targets
